A KEGG organism pathway
Organism: Acidithiobacillus ferrooxidans ATCC 53993 (Prokaryotes > Bacteria > other Pseudomonadota > Acidithiobacillus)
Derived from the reference map by orthology, which does not show that the pathway is active here.

## Reaction sequence 1
(1) UDP-glucose => UDP-glucuronate. UDP-glucose + H2O + 2 NAD+ <=> UDP-glucuronate + 2 NADH + 2 H+ (R00286, EC 1.1.1.22). Catalysed by UDPglucose 6-dehydrogenase: Lferr_0769.
(2) UDP-glucuronate <=> UDP-D-galacturonate (R01385, EC 5.1.3.6). Catalysed by UDP-glucuronate 4-epimerase: Lferr_0760, Lferr_1634.

This pathway is Ascorbate and aldarate metabolism - Acidithiobacillus ferrooxidans ATCC 53993.
KEGG pathway afe00053
Class: Metabolism > Carbohydrate metabolism

## Modules complete in this genome
- UDP-GlcA/GalA biosynthesis, UDP-Glc => UDP-GlcA => UDP-GalA (M00999)
